Fatty acid degradation - Pseudoalteromonas shioyasakiensis
KEGG pathway psho00071
Organism: Pseudoalteromonas shioyasakiensis (Prokaryotes > Bacteria > other Gammaproteobacteria > Pseudoalteromonas)
Projected from a reference pathway through KEGG orthologs, so not all of it need apply to this organism.
Class: Metabolism > Lipid metabolism

## beta-Oxidation (module M00087, complete in this genome)
(1) Palmitoyl-CoA => trans-Hexadec-2-enoyl-CoA. Palmitoyl-CoA + FAD <=> trans-Hexadec-2-enoyl-CoA + FADH2 (R01279, EC 1.3.99.-). Catalysed by acyl-CoA dehydrogenase: KQ246_07420.
(2) trans-Hexadec-2-enoyl-CoA <=> (S)-3-Hydroxyhexadecanoyl-CoA. (S)-3-Hydroxyhexadecanoyl-CoA <=> trans-Hexadec-2-enoyl-CoA + H2O (R04738, EC 4.2.1.17). Catalysed by 3-hydroxyacyl-CoA dehydrogenase / enoyl-CoA hydratase / 3-hydroxybutyryl-CoA epimerase: fadJ (KQ246_02350).
(3) (S)-3-Hydroxyhexadecanoyl-CoA <=> 3-Oxopalmitoyl-CoA. (S)-3-Hydroxyhexadecanoyl-CoA + NAD+ <=> 3-Oxopalmitoyl-CoA + NADH + H+ (R04737, EC 1.1.1.35). Catalysed by 3-hydroxyacyl-CoA dehydrogenase / enoyl-CoA hydratase / 3-hydroxybutyryl-CoA epimerase: fadJ.
(4) 3-Oxopalmitoyl-CoA <=> Tetradecanoyl-CoA + Acetyl-CoA. Tetradecanoyl-CoA + Acetyl-CoA <=> CoA + 3-Oxopalmitoyl-CoA (R03991, EC 2.3.1.16). Catalysed by acetyl-CoA acyltransferase: fadI (KQ246_02345), fadA (KQ246_14395).
(5) Tetradecanoyl-CoA => trans-Tetradec-2-enoyl-CoA. Tetradecanoyl-CoA + FAD <=> trans-Tetradec-2-enoyl-CoA + FADH2 (R03990, EC 1.3.99.-). Catalysed by acyl-CoA dehydrogenase: KQ246_07420.
(6) trans-Tetradec-2-enoyl-CoA <=> (S)-3-Hydroxytetradecanoyl-CoA. (S)-3-Hydroxytetradecanoyl-CoA <=> trans-Tetradec-2-enoyl-CoA + H2O (R04740, EC 4.2.1.17). Catalysed by 3-hydroxyacyl-CoA dehydrogenase / enoyl-CoA hydratase / 3-hydroxybutyryl-CoA epimerase: fadJ.
(7) (S)-3-Hydroxytetradecanoyl-CoA <=> 3-Oxotetradecanoyl-CoA. (S)-3-Hydroxytetradecanoyl-CoA + NAD+ <=> 3-Oxotetradecanoyl-CoA + NADH (R04739, EC 1.1.1.35). Catalysed by 3-hydroxyacyl-CoA dehydrogenase / enoyl-CoA hydratase / 3-hydroxybutyryl-CoA epimerase: fadJ.
(8) 3-Oxotetradecanoyl-CoA <=> Lauroyl-CoA + Acetyl-CoA. Lauroyl-CoA + Acetyl-CoA <=> CoA + 3-Oxotetradecanoyl-CoA (R03858, EC 2.3.1.16). Catalysed by acetyl-CoA acyltransferase: fadI, fadA.
(9) Lauroyl-CoA => 2-trans-Dodecenoyl-CoA. Lauroyl-CoA + FAD <=> 2-trans-Dodecenoyl-CoA + FADH2 (R03857, EC 1.3.99.-). Catalysed by acyl-CoA dehydrogenase: KQ246_07420.
(10) 2-trans-Dodecenoyl-CoA <=> (S)-3-Hydroxydodecanoyl-CoA. (S)-3-Hydroxydodecanoyl-CoA <=> 2-trans-Dodecenoyl-CoA + H2O (R04170, EC 4.2.1.17). Catalysed by 3-hydroxyacyl-CoA dehydrogenase / enoyl-CoA hydratase / 3-hydroxybutyryl-CoA epimerase: fadJ.
(11) (S)-3-Hydroxydodecanoyl-CoA <=> 3-Oxododecanoyl-CoA. (S)-3-Hydroxydodecanoyl-CoA + NAD+ <=> 3-Oxododecanoyl-CoA + NADH + H+ (R04741, EC 1.1.1.35). Catalysed by 3-hydroxyacyl-CoA dehydrogenase / enoyl-CoA hydratase / 3-hydroxybutyryl-CoA epimerase: fadJ.
(12) 3-Oxododecanoyl-CoA <=> Decanoyl-CoA + Acetyl-CoA. Decanoyl-CoA + Acetyl-CoA <=> CoA + 3-Oxododecanoyl-CoA (R04742, EC 2.3.1.16). Catalysed by acetyl-CoA acyltransferase: fadI, fadA.
(13) Decanoyl-CoA => trans-Dec-2-enoyl-CoA. Decanoyl-CoA + FAD <=> trans-Dec-2-enoyl-CoA + FADH2 (R04754, EC 1.3.99.-). Catalysed by acyl-CoA dehydrogenase: KQ246_07420.
(14) trans-Dec-2-enoyl-CoA <=> (S)-Hydroxydecanoyl-CoA. (S)-Hydroxydecanoyl-CoA <=> trans-Dec-2-enoyl-CoA + H2O (R04744, EC 4.2.1.17). Catalysed by 3-hydroxyacyl-CoA dehydrogenase / enoyl-CoA hydratase / 3-hydroxybutyryl-CoA epimerase: fadJ.
(15) (S)-Hydroxydecanoyl-CoA <=> 3-Oxodecanoyl-CoA. Reaction R04743. No gene is listed for this step.
(16) 3-Oxodecanoyl-CoA <=> Octanoyl-CoA + Acetyl-CoA. Octanoyl-CoA + Acetyl-CoA <=> CoA + 3-Oxodecanoyl-CoA (R03778, EC 2.3.1.16). Catalysed by acetyl-CoA acyltransferase: fadI, fadA.
(17) Octanoyl-CoA => trans-Oct-2-enoyl-CoA. Octanoyl-CoA + FAD <=> trans-Oct-2-enoyl-CoA + FADH2 (R03777, EC 1.3.99.-). Catalysed by acyl-CoA dehydrogenase: KQ246_07420.
(18) trans-Oct-2-enoyl-CoA <=> (S)-3-Hydroxyoctanoyl-CoA. (S)-3-Hydroxyoctanoyl-CoA <=> trans-Oct-2-enoyl-CoA + H2O (R04746, EC 4.2.1.17). Catalysed by 3-hydroxyacyl-CoA dehydrogenase / enoyl-CoA hydratase / 3-hydroxybutyryl-CoA epimerase: fadJ.
(19) (S)-3-Hydroxyoctanoyl-CoA <=> 3-Oxooctanoyl-CoA. (S)-3-Hydroxyoctanoyl-CoA + NAD+ <=> 3-Oxooctanoyl-CoA + NADH + H+ (R04745, EC 1.1.1.35). Catalysed by 3-hydroxyacyl-CoA dehydrogenase / enoyl-CoA hydratase / 3-hydroxybutyryl-CoA epimerase: fadJ.
(20) 3-Oxooctanoyl-CoA <=> Hexanoyl-CoA + Acetyl-CoA. Hexanoyl-CoA + Acetyl-CoA <=> CoA + 3-Oxooctanoyl-CoA (R04747, EC 2.3.1.16). Catalysed by acetyl-CoA acyltransferase: fadI, fadA.
(21) Hexanoyl-CoA => trans-Hex-2-enoyl-CoA. Hexanoyl-CoA + FAD <=> trans-Hex-2-enoyl-CoA + FADH2 (R04751, EC 1.3.99.-). Catalysed by acyl-CoA dehydrogenase: KQ246_07420.
(22) trans-Hex-2-enoyl-CoA <=> (S)-Hydroxyhexanoyl-CoA. (S)-Hydroxyhexanoyl-CoA <=> trans-Hex-2-enoyl-CoA + H2O (R04749, EC 4.2.1.17). Catalysed by 3-hydroxyacyl-CoA dehydrogenase / enoyl-CoA hydratase / 3-hydroxybutyryl-CoA epimerase: fadJ.
(23) (S)-Hydroxyhexanoyl-CoA <=> 3-Oxohexanoyl-CoA. (S)-Hydroxyhexanoyl-CoA + NAD+ <=> 3-Oxohexanoyl-CoA + NADH + H+ (R04748, EC 1.1.1.35). Catalysed by 3-hydroxyacyl-CoA dehydrogenase / enoyl-CoA hydratase / 3-hydroxybutyryl-CoA epimerase: fadJ.
(24) 3-Oxohexanoyl-CoA <=> Butanoyl-CoA + Acetyl-CoA. Acetyl-CoA + Butanoyl-CoA <=> CoA + 3-Oxohexanoyl-CoA (R01177, EC 2.3.1.16, 2.3.1.9). Catalysed by acetyl-CoA C-acetyltransferase: KQ246_05720; acetyl-CoA acyltransferase: fadI, fadA.
(25) Butanoyl-CoA => Crotonoyl-CoA. Butanoyl-CoA + FAD <=> FADH2 + Crotonoyl-CoA (R01175, EC 1.3.99.-). Catalysed by acyl-CoA dehydrogenase: KQ246_07420.
(26) Crotonoyl-CoA <=> (S)-3-Hydroxybutanoyl-CoA. (S)-3-Hydroxybutanoyl-CoA <=> Crotonoyl-CoA + H2O (R03026, EC 4.2.1.17). Catalysed by 3-hydroxyacyl-CoA dehydrogenase / enoyl-CoA hydratase / 3-hydroxybutyryl-CoA epimerase: fadJ.
(27) (S)-3-Hydroxybutanoyl-CoA <=> Acetoacetyl-CoA. (S)-3-Hydroxybutanoyl-CoA + NAD+ <=> Acetoacetyl-CoA + NADH + H+ (R01975, EC 1.1.1.35). Catalysed by 3-hydroxyacyl-CoA dehydrogenase / enoyl-CoA hydratase / 3-hydroxybutyryl-CoA epimerase: fadJ.
(28) Acetoacetyl-CoA <=> Acetyl-CoA. 2 Acetyl-CoA <=> CoA + Acetoacetyl-CoA (R00238, EC 2.3.1.16, 2.3.1.9). Catalysed by acetyl-CoA C-acetyltransferase: KQ246_05720; acetyl-CoA acyltransferase: fadI, fadA.

## Further reactions
- Hexadecanoic acid <=> Palmitoyl-CoA. ATP + Hexadecanoic acid + CoA <=> AMP + Palmitoyl-CoA + Diphosphate (R01280, EC 6.2.1.3). Catalysed by long-chain-fatty-acid---CoA ligase: fadD (KQ246_17795), KQ246_19290, KQ246_20660.
- (S)-3-Hydroxybutanoyl-CoA <=> (R)-3-Hydroxybutanoyl-CoA (R03276, EC 5.1.2.3). Catalysed by 3-hydroxyacyl-CoA dehydrogenase / enoyl-CoA hydratase / 3-hydroxybutyryl-CoA epimerase: fadJ.
- Primary alcohol <=> Aldehyde. Primary alcohol + NAD+ <=> Aldehyde + NADH + H+ (R00623, EC 1.1.1.1). Catalysed by S-(hydroxymethyl)glutathione dehydrogenase / alcohol dehydrogenase: KQ246_06280; alcohol dehydrogenase, propanol-preferring: adhP (KQ246_17945).

## Modules complete in this genome
- beta-Oxidation, acyl-CoA synthesis (M00086)
- beta-Oxidation (M00087)
